Organism: Arabidopsis thaliana
Source: MapMan bin assignment (PLAZA 5.0)

Genes assigned to this bin (3):
- AT3G45950 (Pre-mRNA splicing Prp18-interacting factor)
- SMP1
- SMP2 (Pre-mRNA splicing Prp18-interacting factor)

MapMan bin: RNA processing > pre-mRNA splicing > spliceosome-associated non-snRNP factor activities > splicing factor (SLU7)
Identifier: 16.2.6.9
Parent bin: RNA processing > pre-mRNA splicing > spliceosome-associated non-snRNP factor activities
